Organism: Blautia luti. Proteins placed by automatic annotation (unreviewed entries).

Sub-pathway: (S)-lactate from pyruvate
Step 1 of 1: L-lactate dehydrogenase (EC 1.1.1.27). Genes: ldh2 (RSSSTS7063_01262, A0A564W6W8)
  (S)-lactate + NAD(+) = pyruvate + NADH + H(+) [RHEA:23444]

Pathway: pyruvate fermentation to lactate (fermentation) in Blautia luti.
